Organism: Porphyromonas levii. Proteins placed by automatic annotation (unreviewed entries).

Sub-pathway: 5,6,7,8-tetrahydrofolate from 7,8-dihydrofolate
Step 1 of 1: dihydrofolate reductase (EC 1.5.1.3). Genes: E4P47_07130 (A0A4Y8WNP5)
  (6S)-5,6,7,8-tetrahydrofolate + NADP(+) = 7,8-dihydrofolate + NADPH + H(+) [RHEA:15009]

Not placed at a step:
Other members. Genes: E4P47_08865 (A0A4Y8WM74), folK (E4P47_00875, A0A4Y8WRI0)

Pathway: tetrahydrofolate biosynthesis (cofactor biosynthesis) in Porphyromonas levii.
